Organism: Proteus columbae. Proteins placed by automatic annotation (unreviewed entries).

Sub-pathway: malonyl-CoA from acetyl-CoA
Step 1 of 1: biotin carboxylase (EC 6.3.4.14). Genes: accC (F1325_02490, A0A6I7D772)
  N(6)-biotinyl-L-lysyl-[protein] + hydrogencarbonate + ATP = N(6)-carboxybiotinyl-L-lysyl-[protein] + ADP + phosphate + H(+) [RHEA:13501]
Step 1 of 1: acetyl-CoA carboxytransferase (EC 2.1.3.15). Genes: accD (F1325_12540, A0A6I7D5W5), accA (F1325_14785, A0A6I7D796), accA (F1325_09380, A0A6I7D8M9)
  N(6)-carboxybiotinyl-L-lysyl-[protein] + acetyl-CoA = N(6)-biotinyl-L-lysyl-[protein] + malonyl-CoA [RHEA:54728]

Pathway: malonyl-CoA biosynthesis (lipid metabolism) in Proteus columbae.
